Protein modification > phosphorylation > protein serine/threonine phosphatase superfamily > PPM/PP2C Mn/Mg-dependent phosphatase families > clade C phosphatase
Cardamine hirsuta, MapMan bin assignment (PLAZA 5.0)

Identifier: 18.4.25.2.3
Parent bin: Protein modification > phosphorylation > protein serine/threonine phosphatase superfamily > PPM/PP2C Mn/Mg-dependent phosphatase families

Genes assigned to this bin (6):
- CARHR007420
- CARHR083790
- CARHR091760
- CARHR122060
- CARHR129510
- CARHR211010
